MapMan bin: Lipid metabolism > glycerolipid biosynthesis > phosphatidylethanolamine > extramitochondrial phosphatidylserine decarboxylation pathway > phosphatidylserine decarboxylase
Species: Coffea canephora
Database: MapMan bin assignment (PLAZA 5.0)
Identifier: 5.2.4.2.1
Parent bin: Lipid metabolism > glycerolipid biosynthesis > phosphatidylethanolamine > extramitochondrial phosphatidylserine decarboxylation pathway

Genes assigned to this bin (2):
- Cc02_g21930
- Cc02_g21940
